1,2-propanediol degradation in Defluviitalea raffinosedens

Class: Polyol metabolism. Proteins placed by automatic annotation (unreviewed entries).

Member: phosphate propanoyltransferase (EC 2.3.1.222). Genes: pduL (GND95_11090, A0A7C8LJY5)
  propanoyl-CoA + phosphate = propanoyl phosphate + CoA [RHEA:28046]
